Secondary metabolism > terpenoids > terpene biosynthesis
Vaccinium macrocarpon, MapMan bin assignment (PLAZA 5.0)

Identifier: 9.1.4
Parent bin: Secondary metabolism > terpenoids
Child terms with annotated genes: Secondary metabolism > terpenoids > terpene biosynthesis > isopentenyl phosphate kinase (1); Secondary metabolism > terpenoids > terpene biosynthesis > mono-/sesquiterpene-/diterpene synthase (25); Secondary metabolism > terpenoids > terpene biosynthesis > triterpenoid synthase (11)

Secondary metabolism > terpenoids > terpene biosynthesis > isopentenyl phosphate kinase (1):
- vmacro16354

Secondary metabolism > terpenoids > terpene biosynthesis > mono-/sesquiterpene-/diterpene synthase (25):
vmacro12240, vmacro07795, vmacro11833, vmacro07793, vmacro07915, vmacro23066, vmacro23026, vmacro07917, vmacro07916, vmacro23025, vmacro19288, vmacro03833, vmacro09313, vmacro11782, vmacro07921, vmacro11785, vmacro09316, vmacro11786, vmacro10330, vmacro11784, vmacro07845, vmacro15885, vmacro16851, vmacro15845, vmacro07918

Secondary metabolism > terpenoids > terpene biosynthesis > triterpenoid synthase (11):
vmacro07273, vmacro09577, vmacro10961, vmacro11234, vmacro20758, vmacro20839, vmacro20840, vmacro20848, vmacro21004, vmacro22296, vmacro22707
